AGORA2 Dorea longicatena ERR1022475: Butanoate metabolism
Organism: Dorea longicatena ERR1022475
3 reactions and 2 genes.

1. 4-Hydroxybutanoate:NAD+ oxidoreductase, EC 1.1.1.61
   4-Hydroxybutanoate + NAD+ <=> H+ + NADH + Succinic semialdehyde  (cytosol)
   Genes: ERR1022475.contigs.RAST.CDS.198

2. Acetyl-CoA:acetoacetyl-CoA transferase, reversible, EC 2.8.3.8
   Acetoacetyl-CoA + Acetate <=> Acetoacetate + Acetyl-CoA  (cytosol)
   Genes: ERR1022475.contigs.RAST.CDS.966 and unknown gene

3. Acetyl-CoA:butyrate-CoA transferase, reversible, EC 2.8.3.8
   Acetate + Butanoyl-CoA <=> Acetyl-CoA + Butyrate  (cytosol)
   Genes: ERR1022475.contigs.RAST.CDS.966 and unknown gene